Ether lipid metabolism - Kangiella sediminilitoris
KEGG pathway ksd00565
Organism: Kangiella sediminilitoris (Prokaryotes > Bacteria > other Gammaproteobacteria > Kangiella)
The steps and any description are KEGG's general ones. This genome's genes are matched to them by orthology.
Class: Metabolism > Lipid metabolism

Reactions:
- O-1-Alk-1-enyl-2-acyl-sn-glycero-3-phosphoethanolamine => 1-(1-Alkenyl)-sn-glycero-3-phosphoethanolamine. O-1-Alk-1-enyl-2-acyl-sn-glycero-3-phosphoethanolamine + H2O <=> 1-(1-Alkenyl)-sn-glycero-3-phosphoethanolamine + Carboxylate (R07379, EC 3.1.1.4). Catalysed by phospholipase A1/A2: KS2013_1853.
- 1-Radyl-2-acyl-sn-glycero-3-phosphocholine => 1-Organyl-2-lyso-sn-glycero-3-phosphocholine. 1-Radyl-2-acyl-sn-glycero-3-phosphocholine + H2O <=> 1-Organyl-2-lyso-sn-glycero-3-phosphocholine + Carboxylate (R07387, EC 3.1.1.4). Catalysed by phospholipase A1/A2: KS2013_1853.
